Exopolysaccharide biosynthesis - Thermaerobacter sp. FW80
KEGG pathway thef00543
Organism: Thermaerobacter sp. FW80 (Prokaryotes > Bacteria > Clostridia > Thermaerobacter)
Genes are placed on KEGG's reference pathway by orthology. The organism may not use every step.
Class: Metabolism > Glycan biosynthesis and metabolism

[Genes]
- E1B22_04365: undecaprenyl/decaprenyl-phosphate alpha-N-acetylglucosaminyl 1-phosphate transferase [K02851; EC 2.7.8.33, 2.7.8.35]
